MapMan bin: Cellular respiration > glycolysis > cytosolic glycolysis > phosphoglycerate kinase
Species: Chondrus crispus
Database: MapMan bin assignment (Mercator4 X4, Ensembl Plants 39)
Identifier: 2.1.1.5
Parent bin: Cellular respiration > glycolysis > cytosolic glycolysis

Genes assigned to this bin (2):
- CHC_T00004105001 (hypothetical protein)
- CHC_T00009179001 (phosphoglycerate kinase)
